# Cobalamin transport and metabolism - Spirosoma radiotolerans
KEGG pathway srd04980
Organism: Spirosoma radiotolerans (Prokaryotes > Bacteria > Bacteroidota > Spirosoma)
The steps and any description are KEGG's general ones. This genome's genes are matched to them by orthology.
Only part of this genome's gene assignments is listed here.
Class: Organismal Systems > Digestive system

[Interactions and regulation (reference wiring, genes placed by orthology)]
* SD10_17890 [MMAB] activates Cob(II)alamin by binding.
* Cobamide coenzyme activates SD10_03615 [MUT]/SD10_03620 [MUT].
* Cobamide coenzyme binds SD10_07220 [MMAA].
* SD10_07220 [MMAA] binds SD10_03615 [MUT]/SD10_03620 [MUT].

[Genes]
* SD10_02565: methionine synthase [K00548; EC 2.1.1.13]
* SD10_17890: cob(I)yrinic acid a c-diamide adenosyltransferase [K00798; EC 2.5.1.17]
* SD10_03615: methylmalonyl-CoA mutase [K01847; EC 5.4.99.2]
* SD10_03620: methylmalonyl-CoA mutase [K01847; EC 5.4.99.2]
* SD10_07220: protein kinase [K07588; EC 3.6.5.-]
